L-arginine biosynthesis in Rhodovarius crocodyli

Class: Amino-acid biosynthesis. Proteins placed by automatic annotation (unreviewed entries).

Sub-pathway: N(2)-acetyl-L-ornithine from L-glutamate
Step 1 of 4: amino-acid N-acetyltransferase (EC 2.3.1.1); glutamate N-acetyltransferase (EC 2.3.1.35). Genes: argJ (EOD42_07230, A0A437MIW1)
  L-glutamate + acetyl-CoA = N-acetyl-L-glutamate + CoA + H(+) [RHEA:24292]
  N(2)-acetyl-L-ornithine + L-glutamate = N-acetyl-L-glutamate + L-ornithine [RHEA:15349]
Step 2 of 4: acetylglutamate kinase (EC 2.7.2.8). Genes: argB (EOD42_13715, A0A437MEX6)
  N-acetyl-L-glutamate + ATP = N-acetyl-L-glutamyl 5-phosphate + ADP [RHEA:14629]
Step 3 of 4: N-acetyl-gamma-glutamyl-phosphate reductase (EC 1.2.1.38). Genes: argC (EOD42_14940, A0A437MCY5), argC (EOD42_09525, A0A437MG94)
  N-acetyl-L-glutamate 5-semialdehyde + phosphate + NADP(+) = N-acetyl-L-glutamyl 5-phosphate + NADPH + H(+) [RHEA:21588]
Step 4 of 4: acetylornithine transaminase (EC 2.6.1.11). Genes: argD (EOD42_05540, A0A437MPX7)
  N(2)-acetyl-L-ornithine + 2-oxoglutarate = N-acetyl-L-glutamate 5-semialdehyde + L-glutamate [RHEA:18049]

Sub-pathway: carbamoyl phosphate from bicarbonate
Step 1 of 1: carbamoyl-phosphate synthase (glutamine-hydrolyzing) (EC 6.3.5.5). Genes: carA (EOD42_03215, A0A437MNA6)
  hydrogencarbonate + L-glutamine + 2 ATP + H2O = carbamoyl phosphate + L-glutamate + 2 ADP + phosphate + 2 H(+) [RHEA:18633]
  L-glutamine + H2O = L-glutamate + NH4(+) [RHEA:15889]
Step 1 of 1: carbamoyl-phosphate synthase (glutamine-hydrolyzing) (EC 6.3.5.5); carbamoyl-phosphate synthase (ammonia) (EC 6.3.4.16). Genes: carB (EOD42_03205, A0A437MNB9)
  hydrogencarbonate + L-glutamine + 2 ATP + H2O = carbamoyl phosphate + L-glutamate + 2 ADP + phosphate + 2 H(+) [RHEA:18633]
  hydrogencarbonate + NH4(+) + 2 ATP = carbamoyl phosphate + 2 ADP + phosphate + 2 H(+) [RHEA:18029]

Sub-pathway: L-arginine from L-ornithine and carbamoyl phosphate
Step 2 of 3: argininosuccinate synthase (EC 6.3.4.5). Genes: argG (EOD42_16360, A0A437MDV1)
  L-citrulline + L-aspartate + ATP = 2-(N(omega)-L-arginino)succinate + AMP + diphosphate + H(+) [RHEA:10932]
Step 3 of 3: argininosuccinate lyase (EC 4.3.2.1). Genes: argH (EOD42_08190, A0A437MJG6), EOD42_02035 (A0A437MMN1), argH (EOD42_00285, A0A437MPR0)
  2-(N(omega)-L-arginino)succinate = fumarate + L-arginine [RHEA:24020]
